# Phenylalanine metabolism - Aneurinibacillus uraniidurans
KEGG pathway aud00360
Organism: Aneurinibacillus uraniidurans (Prokaryotes > Bacteria > Bacilli > Aneurinibacillus)
Projected from a reference pathway through KEGG orthologs, so not all of it need apply to this organism.
Only part of this genome's gene assignments is listed here.
Class: Metabolism > Amino acid metabolism

[Reactions]
4-Hydroxy-2-oxopentanoate => Acetaldehyde. Acetaldehyde + Pyruvate <=> 4-Hydroxy-2-oxopentanoate (R00750, EC 4.1.3.39). Catalysed by 4-hydroxy 2-oxovalerate aldolase: dmpG (PO771_09005).
Phenylacetyl-CoA => 2-(1,2-Epoxy-1,2-dihydrophenyl)acetyl-CoA. Phenylacetyl-CoA + Oxygen + NADPH + H+ <=> 2-(1,2-Epoxy-1,2-dihydrophenyl)acetyl-CoA + H2O + NADP+ (R09838, EC 1.14.13.149). Catalysed by ring-1,2-phenylacetyl-CoA epoxidase subunit PaaA: paaA (PO771_03235); ring-1,2-phenylacetyl-CoA epoxidase subunit PaaC: paaC (PO771_03245); ring-1,2-phenylacetyl-CoA epoxidase subunit PaaD: paaJ (PO771_03250).
Phenylpyruvate <=> L-Phenylalanine. L-Phenylalanine + 2-Oxoglutarate <=> Phenylpyruvate + L-Glutamate (R00694, EC 2.6.1.9). Catalysed by histidinol-phosphate aminotransferase: hisC (PO771_12555).
